Tricarboxylic acid cycle in Paucilactobacillus suebicus DSM 5007 = KCTC 3549

Class: Carbohydrate metabolism. Proteins placed by automatic annotation (unreviewed entries).

Sub-pathway: (S)-malate from fumarate
Step 1 of 1: fumarate hydratase (EC 4.2.1.2). Genes: fumC (FD16_GL002237, A0A0R1W3U3)
  (S)-malate = fumarate + H2O [RHEA:12460]

Sub-pathway: isocitrate from oxaloacetate
Step 1 of 2: citrate synthase (unknown stereospecificity) (EC 2.3.3.16); citrate (Si)-synthase (EC 2.3.3.1). Genes: FD16_GL000110 (A0A0R1W7U6)
  oxaloacetate + acetyl-CoA + H2O = citrate + CoA + H(+) [RHEA:16845]
Step 2 of 2: aconitate hydratase (EC 4.2.1.3). Genes: FD16_GL000111 (A0A0R1WF75)
  citrate = D-threo-isocitrate [RHEA:10336]
